Thymidylate biosynthesis in Lacimicrobium alkaliphilum YelD216

Genome GCF_001466725.1 (Gammaproteobacteria); 5 of 7 orthologous groups present.

- NrdD, Anaerobic ribonucleoside-triphosphate reductase (COG1328; EC 1.1.98.6): AT746_RS06935 (WP_062478267.1, 605 aa)
  a ribonucleoside 5'-triphosphate + formate + H(+) = a 2'-deoxyribonucleoside 5'-triphosphate + CO2 + H2O
- Dcd, dCTP deaminase (COG0717; EC 3.5.4.13): AT746_RS02015 (WP_062475743.1, 251 aa), AT746_RS12010 (WP_062480624.1, 197 aa)
  dCTP + H2O + H(+) = dUTP + NH4(+)
- Dut, dUTP pyrophosphatase (dUTPase) (COG0756; EC 3.6.1.23): AT746_RS18805 (WP_062483555.1, 151 aa)
  dUTP + H2O = dUMP + diphosphate + H(+)
- ThyA, Thymidylate synthase (COG0207; EC 2.1.1.45): AT746_RS04125 (WP_062476818.1, 277 aa)
  dUMP + (6R)-5,10-methylene-5,6,7,8-tetrahydrofolate = 7,8-dihydrofolate + dTMP
- Tmk, Thymidylate kinase (COG0125; EC 2.7.4.9): AT746_RS08995 (WP_062479420.1, 205 aa)
  dTMP + ATP = dTDP + ADP
Not found in this genome: Dut2 (COG4508), ThyX (COG1351)
